Glyoxylate and dicarboxylate metabolism in Terrisporobacter glycolicus ERR2221120
Subsystem of AGORA2 Terrisporobacter glycolicus ERR2221120, a genome-scale metabolic model of Terrisporobacter glycolicus ERR2221120, version 2.01. It holds 8 reactions and 7 genes.

- Formate + Nicotinamide adenine dinucleotide → Carbon dioxide + Nicotinamide adenine dinucleotide - reduced in the cytosol. Formate Dehydrogenase (EC 1.2.1.2), encoded by ERR2221120.contigs.RAST.CDS.1284 or ERR2221120.contigs.RAST.CDS.1959. Rhea 15988; KEGG R00519; MetaNetX MNXR99475.
- 2-phosphonatoglycolate(3-) + Water → glycolate + hydrogenphosphate in the cytosol. Phosphoglycolate Phosphatase (EC 3.1.3.18), encoded by ERR2221120.contigs.RAST.CDS.699. MetaNetX MNXR4193.
- glycolate + O2 → glyoxylate + Hydrogen peroxide in the cytosol. Glycolate oxidase (EC 1.1.3.15), encoded by ERR2221120.contigs.RAST.CDS.787 and unknown gene. Rhea 25314; KEGG R00475; MetaNetX MNXR100338.
- glyoxylate + Water + Nicotinamide adenine dinucleotide → 2 proton + Nicotinamide adenine dinucleotide - reduced + oxalate(2-) in the cytosol. Glyoxylate Oxidase, encoded by ERR2221120.contigs.RAST.CDS.2638. MetaNetX MNXR100304.
- glycolate + Ubiquinone-8 → glyoxylate + Ubiquinol-8 in the cytosol. Glycolate oxidase (EC 1.1.3.15), encoded by unknown gene and ERR2221120.contigs.RAST.CDS.787 and unknown gene. MetaNetX MNXR55600.
- glycolate + Menaquinone 8 → glyoxylate + Menaquinol 8 in the cytosol. Glycolate oxidase (EC 1.1.3.15), encoded by unknown gene and ERR2221120.contigs.RAST.CDS.787 and unknown gene. MetaNetX MNXR69173.
- 2-Demethylmenaquinone 8 + glycolate → 2-Demethylmenaquinol 8 + glyoxylate in the cytosol. Glycolate oxidase (EC 1.1.3.15), encoded by unknown gene and ERR2221120.contigs.RAST.CDS.787 and unknown gene. MetaNetX MNXR69174.
- L-tartrate → Water + Oxaloacetate in the cytosol. L(+)-tartrate dehydratase (EC 4.2.1.32), encoded by ERR2221120.contigs.RAST.CDS.2469 or ERR2221120.contigs.RAST.CDS.2470. MetaNetX MNXR8544.